Pathway: Bacterial secretion system - Sideroxydans sp. CL21
KEGG pathway side03070
Organism: Sideroxydans sp. CL21 (Prokaryotes > Bacteria > Pseudomonadota > Betaproteobacteria)
Projected from a reference pathway through KEGG orthologs, so not all of it need apply to this organism.
Class: Environmental Information Processing > Membrane transport

Genes:
* source:FIG (SIDCL21_1686): ID:fig|6666666.470149.peg.1686 [K12340]
* source:FIG (SIDCL21_2925): ID:fig|6666666.470149.peg.2925 [K02453]
* source:FIG (SIDCL21_3150): ID:fig|6666666.470149.peg.3150 [K02453]
* source:FIG (SIDCL21_1061): ID:fig|6666666.470149.peg.1061 [K02456]
* source:FIG (SIDCL21_1578): ID:fig|6666666.470149.peg.1578 [K02456]
* source:FIG (SIDCL21_3154): ID:fig|6666666.470149.peg.3154 [K02457]
* source:FIG (SIDCL21_3157): ID:fig|6666666.470149.peg.3157 [K02460]
* source:FIG (SIDCL21_2242): ID:fig|6666666.470149.peg.2242 [K02454; EC 7.4.2.8]
* source:FIG (SIDCL21_2839): ID:fig|6666666.470149.peg.2839 [K03073]
* source:FIG (SIDCL21_2427): ID:fig|6666666.470149.peg.2427 [K03075]
* source:FIG (SIDCL21_2806): ID:fig|6666666.470149.peg.2806 [K03076]
* source:FIG (SIDCL21_3452): ID:fig|6666666.470149.peg.3452 [K03106; EC 3.6.5.4]
